Organism: Acetobacter orleanensis. Proteins placed by automatic annotation (unreviewed entries).

Sub-pathway: GMP from XMP (L-Gln route)
Step 1 of 1: GMP synthase (glutamine-hydrolyzing) (EC 6.3.5.2). Genes: guaA (AOR01nite_11590, A0A4Y3TL80)
  XMP + L-glutamine + ATP + H2O = GMP + L-glutamate + AMP + diphosphate + 2 H(+) [RHEA:11680]

Pathway: GMP biosynthesis (purine metabolism) in Acetobacter orleanensis.
